Chlorella Ohadii GEM (fayazsoleymani/c_ohadii_GEM): 1D-myo-inositol hexakisphosphate biosynthesis IV (Dictyostelium)
Organism: Chlorella ohadii
3 reactions and 5 genes.
The model file names no subsystems; reactions are grouped by the subsystem or pathway that their identifiers have in BiGG, VMH, KEGG or MetaCyc, so a group may be only a fragment of its pathway.

1. methionine aminopeptidase (RXN-17877), EC 3.4.11.18
   L-methionyl-L-threonyl-Protein + H2O → Protein-N-terminal-L-threonine + L-methionine  (cytoplasm)
   Genes: KAI7839261.1

2. dimethylallyl-diphosphate:NAD(P)+ oxidoreductase (RXN0-884), EC 1.17.7.4
   (E)-4-hydroxy-3-methylbut-2-en-1-yl diphosphate [cytoplasm] + 2 H+ [cytoplasm] + 2 Reduced-ferredoxins [cytoplasm] + 3.35606e-05 prot_KAI7839639.1 [0] → H2O [cytoplasm] + prenyl diphosphate [cytoplasm] + 2 Oxidized-ferredoxins [cytoplasm]
   Genes: KAI7835626.1

3. 2-aceto-2-hydroxy-butanoate (arm_RXN-14106), EC 5.4.99.3
   (S)-2-aceto-2-hydroxybutanoate [cytoplasm] → pmet_RXN-14106 [0]
   Genes: KAI7837624.1 or KAI7837625.1 or KAI7837626.1